Organism: Streptomyces griseoviridis. Proteins placed by automatic annotation (unreviewed entries).

Sub-pathway: D-glyceraldehyde 3-phosphate and glycerone phosphate from D-glucose
Step 2 of 4: glucose-6-phosphate isomerase (EC 5.3.1.9). Genes: pgi (DDJ31_33465, A0A3S9Z7X2)
  alpha-D-glucose 6-phosphate = beta-D-fructose 6-phosphate [RHEA:11816]
Step 3 of 4: 6-phosphofructokinase (EC 2.7.1.11). Genes: pfkA (DDJ31_05565, A0A3Q9KST7), pfkA (DDJ31_26775, A0A3S9ZBF7)
  beta-D-fructose 6-phosphate + ATP = beta-D-fructose 1,6-bisphosphate + ADP + H(+) [RHEA:16109]

Pathway: glycolysis (carbohydrate degradation) in Streptomyces griseoviridis.
